A KEGG organism pathway
Organism: Citrobacter pasteurii (Prokaryotes > Bacteria > Enterobacteria > Citrobacter)
The steps and any description are KEGG's general ones. This genome's genes are matched to them by orthology.

## Reaction sequence 1
1) Pyruvate => (S)-2-Acetolactate. (S)-2-Acetolactate + CO2 <=> 2 Pyruvate (R00226, EC 2.2.1.6). Catalysed by acetolactate synthase I/II/III large subunit: CUC49_00390, ilvB (CUC49_19045), CUC49_19455; acetolactate synthase I/III small subunit: CUC49_00395, ilvN (CUC49_19040); acetolactate synthase II small subunit: CUC49_19460.
2) (S)-2-Acetolactate <=> 3-Hydroxy-3-methyl-2-oxobutanoic acid (R05071, EC 1.1.1.86). Catalysed by ketol-acid reductoisomerase: CUC49_19485.
3) 3-Hydroxy-3-methyl-2-oxobutanoic acid <=> (R)-2,3-Dihydroxy-3-methylbutanoate. (R)-2,3-Dihydroxy-3-methylbutanoate + NADP+ <=> 3-Hydroxy-3-methyl-2-oxobutanoic acid + NADPH + H+ (R04440, EC 1.1.1.86). Catalysed by ketol-acid reductoisomerase: CUC49_19485.
  Alternative to steps 2-3: (S)-2-Acetolactate => (R)-2,3-Dihydroxy-3-methylbutanoate. (R)-2,3-Dihydroxy-3-methylbutanoate + NADP+ <=> (S)-2-Acetolactate + NADPH + H+ (R04439, EC 1.1.1.86). Catalysed by ketol-acid reductoisomerase: CUC49_19485.
4) (R)-2,3-Dihydroxy-3-methylbutanoate => 3-Methyl-2-oxobutanoic acid. (R)-2,3-Dihydroxy-3-methylbutanoate <=> 3-Methyl-2-oxobutanoic acid + H2O (R04441, EC 4.2.1.9). Catalysed by dihydroxy-acid dehydratase: CUC49_19470.
5) 3-Methyl-2-oxobutanoic acid => L-Valine. L-Valine + 2-Oxoglutarate <=> 3-Methyl-2-oxobutanoic acid + L-Glutamate (R01214, EC 2.6.1.42). Catalysed by branched-chain amino acid aminotransferase: CUC49_19465.
6) New starting compound: 2-Oxobutanoate => (S)-2-Aceto-2-hydroxybutanoate. Pyruvate + 2-Oxobutanoate <=> (S)-2-Aceto-2-hydroxybutanoate + CO2 (R08648, EC 2.2.1.6). Catalysed by acetolactate synthase I/II/III large subunit: CUC49_00390, ilvB, CUC49_19455; acetolactate synthase I/III small subunit: CUC49_00395, ilvN; acetolactate synthase II small subunit: CUC49_19460.
7) (S)-2-Aceto-2-hydroxybutanoate <=> (R)-3-Hydroxy-3-methyl-2-oxopentanoate (R05069, EC 1.1.1.86). Catalysed by ketol-acid reductoisomerase: CUC49_19485.
8) (R)-3-Hydroxy-3-methyl-2-oxopentanoate <=> (R)-2,3-Dihydroxy-3-methylpentanoate. (R)-2,3-Dihydroxy-3-methylpentanoate + NADP+ <=> (R)-3-Hydroxy-3-methyl-2-oxopentanoate + NADPH + H+ (R05068, EC 1.1.1.86). Catalysed by ketol-acid reductoisomerase: CUC49_19485.
9) (R)-2,3-Dihydroxy-3-methylpentanoate => (S)-3-Methyl-2-oxopentanoic acid. (R)-2,3-Dihydroxy-3-methylpentanoate <=> (S)-3-Methyl-2-oxopentanoic acid + H2O (R05070, EC 4.2.1.9). Catalysed by dihydroxy-acid dehydratase: CUC49_19470.
10) (S)-3-Methyl-2-oxopentanoic acid => L-Isoleucine. L-Isoleucine + 2-Oxoglutarate <=> (S)-3-Methyl-2-oxopentanoic acid + L-Glutamate (R02199, EC 2.6.1.42). Catalysed by branched-chain amino acid aminotransferase: CUC49_19465.

## Reaction sequence 2
1) 3-Methyl-2-oxobutanoic acid + Acetyl-CoA => alpha-Isopropylmalate. alpha-Isopropylmalate + CoA <=> Acetyl-CoA + 3-Methyl-2-oxobutanoic acid + H2O (R01213, EC 2.3.3.13). Catalysed by 2-isopropylmalate synthase: CUC49_00375.
2) alpha-Isopropylmalate <=> (2R,3S)-3-Isopropylmalate. alpha-Isopropylmalate <=> 2-Isopropylmaleate + H2O (R03968, EC 4.2.1.33). Catalysed by 3-isopropylmalate/(R)-2-methylmalate dehydratase large subunit: leuC (CUC49_00365); 3-isopropylmalate/(R)-2-methylmalate dehydratase small subunit: leuD (CUC49_00360). Then: (2R,3S)-3-Isopropylmalate <=> 2-Isopropylmaleate + H2O (R04001, EC 4.2.1.33). Catalysed by 3-isopropylmalate/(R)-2-methylmalate dehydratase large subunit: leuC; 3-isopropylmalate/(R)-2-methylmalate dehydratase small subunit: leuD.
3) (2R,3S)-3-Isopropylmalate => 4-Methyl-2-oxopentanoate. (2R,3S)-3-Isopropylmalate + NAD+ <=> (2S)-2-Isopropyl-3-oxosuccinate + NADH + H+ (R04426, EC 1.1.1.85). Catalysed by 3-isopropylmalate dehydrogenase: leuB (CUC49_00370). Then: 4-Methyl-2-oxopentanoate + CO2 <=> (2S)-2-Isopropyl-3-oxosuccinate (R01652). Non-enzymatic.

## Reaction sequence 3 (genes listed for only part of it)
1) Pyruvate => (R)-2-Methylmalate. Reaction R07399. No gene is listed for this step.
2) (R)-2-Methylmalate => 2-Methylmaleate. (R)-2-Methylmalate <=> 2-Methylmaleate + H2O (R03896, EC 4.2.1.35). Catalysed by 3-isopropylmalate/(R)-2-methylmalate dehydratase large subunit: leuC; 3-isopropylmalate/(R)-2-methylmalate dehydratase small subunit: leuD.
3) 2-Methylmaleate => D-erythro-3-Methylmalate. 2-Methylmaleate + H2O <=> D-erythro-3-Methylmalate (R03898, EC 4.2.1.35). Catalysed by 3-isopropylmalate/(R)-2-methylmalate dehydratase large subunit: leuC; 3-isopropylmalate/(R)-2-methylmalate dehydratase small subunit: leuD.
4) D-erythro-3-Methylmalate => 2-Oxobutanoate. 2-Oxobutanoate + CO2 + NADH + H+ <=> D-erythro-3-Methylmalate + NAD+ (R00994, EC 1.1.1.85). Catalysed by 3-isopropylmalate dehydrogenase: leuB.

## Further reactions
  L-Threonine => 2-Oxobutanoate. L-Threonine <=> 2-Oxobutanoate + Ammonia (R00996, EC 4.3.1.19). Catalysed by threonine dehydratase: CUC49_16195, ilvA (CUC49_19475).
  3-Methyl-2-oxobutanoic acid <=> L-Valine. L-Valine + Pyruvate <=> 3-Methyl-2-oxobutanoic acid + L-Alanine (R01215, EC 2.6.1.66). Catalysed by valine--pyruvate aminotransferase: CUC49_18420; alanine-synthesizing transaminase: CUC49_11945.
  L-Leucine <=> 4-Methyl-2-oxopentanoate. L-Leucine + 2-Oxoglutarate <=> 4-Methyl-2-oxopentanoate + L-Glutamate (R01090, EC 2.6.1.42). Catalysed by branched-chain amino acid aminotransferase: CUC49_19465.

Name of this pathway: Valine, leucine and isoleucine biosynthesis - Citrobacter pasteurii
KEGG pathway cpar00290
Class: Metabolism > Amino acid metabolism

## Modules complete in this genome
  Valine/isoleucine biosynthesis, pyruvate => valine / 2-oxobutanoate => isoleucine (M00019)
  Isoleucine biosynthesis, threonine => 2-oxobutanoate => isoleucine (M00570)
  Leucine biosynthesis, 2-oxoisovalerate => 2-oxoisocaproate (M00432)
